Homologous recombination - Alternaria alternata
KEGG pathway aalt03440
Organism: Alternaria alternata (Eukaryotes > Fungi > Ascomycetes > Dothideomycetes)
Projected from a reference pathway through KEGG orthologs, so not all of it need apply to this organism.
Class: Genetic Information Processing > Replication and repair

Homologous recombination (HR) is essential for the accurate repair of DNA double-strand breaks (DSBs), potentially lethal lesions. HR takes place in the late S-G2 phase of the cell cycle and involves the generation of a single-stranded region of DNA, followed by strand invasion, formation of a Holliday junction, DNA synthesis using the intact strand as a template, branch migration and resolution. It is investigated that RecA/Rad51 family proteins play a central role. The breast cancer susceptibility protein Brca2 and the RecQ helicase BLM (Bloom syndrome mutated) are tumor suppressors that maintain genome integrity, at least in part, through HR.

Interactions and regulation (reference wiring, genes placed by orthology)
Key: -> activation, -| inhibition, => induced expression, =| repressed expression, --- binding, -+- dissociation, ..> indirect effect, -/- lost interaction, ... state change.
CC77DRAFT_1025377 [RAD50] --- CC77DRAFT_986516 [MRE11]

Genes
CC77DRAFT_1025377: DNA repair protein rad50 [K10866; EC 3.6.-.-]
CC77DRAFT_986516: DNA repair exonuclease [K10865]
CC77DRAFT_1100355: hypothetical protein [K04728; EC 2.7.11.1]
CC77DRAFT_1019188: hypothetical protein [K10881]
CC77DRAFT_266824: DNA repair protein-like protein RAD57 [K10958]
CC77DRAFT_1034041: replication protein-like protein
CC77DRAFT_1019086: replication protein A, subunit RPA32 [K10739]
CC77DRAFT_1040978: replication factor
CC77DRAFT_1025198: hypothetical protein [K10875; EC 5.6.2.-]
CC77DRAFT_649410: DNA repair and recombination protein RAD26 [K10877; EC 5.6.2.-]
CC77DRAFT_935866: DNA polymerase delta catalytic subunit [K02327; EC 2.7.7.7]
CC77DRAFT_934995: DNA polymerase subunit delta-2 [K02328]
CC77DRAFT_1025935: hypothetical protein [K03504]
CC77DRAFT_1020610: hypothetical protein [K03505]
CC77DRAFT_956336: hypothetical protein [K10901; EC 5.6.2.4]
CC77DRAFT_957384: prokaryotic type I DNA topoisomerase [K03165; EC 5.6.2.1]
